Hormone signaling - Etheostoma spectabile (orangethroat darter)
KEGG pathway esp04081
Organism: Etheostoma spectabile (orangethroat darter) (Eukaryotes > Animals > Fishes > other Teleostei)
The steps and any description are KEGG's general ones. This genome's genes are matched to them by orthology.
Class: Environmental Information Processing > Signaling molecules and interaction

[Interactions and regulation (reference wiring, genes placed by orthology)]
- trh activates trhr2 group (trhr2, trhra, trhrb, 116692076 [TRHR]).
- trhr2 group activates gna11b group (gna11b, gna14a, gnb1b, gnb1a, gnb2, gnb3a, gnb3b, gnb4, gnb5b, gnb5a, gng2, gng3, gng4, gng5, gng7, gng8, gng10, gng12a, gng13a, gngt1, gngt2b, 116689828 [GNAQ], 116704803 [GNAQ], 116695435 [GNA11], 116695151 [GNA15], 116699814 [GNG5], si:dkey-204f11.64, si:ch211-286b5.5, 116703632 [GNG12]).
- gna11b group activates plcb2 group (plcb2, plcb3, plcb1l, plcb4b, 116705016 [PLCB]).
- nppa activates npr3.
- npr3 activates gnai1 group (gnai1, gnai3, gnao1b, gnb1b, gnb1a, gnb2, gnb3a, gnb3b, gnb4, gnb5b, gnb5a, gng2, gng3, gng4, gng5, gng7, gng8, gng10, gng12a, gng13a, gngt1, gngt2b, 116688038 [GNAI], 116688402 [GNAI], 116694650 [GNAI], 116694135 [GNAO], 116699814 [GNG5], si:dkey-204f11.64, si:ch211-286b5.5, 116703632 [GNG12]).
- gnai1 group inhibits adcy1a group (adcy1a, adcy2a, adcy2b, adcy3a, adcy6a, adcy7, adcy8, adcy9b, adcy9a, 116699106 [ADCY1], 116686433 [ADCY3], 116706561 [ADCY3], 116684799 [ADCY5], 116698375 [ADCY5], 116692318 [ADCY6], si:dkey-206f10.1).
- adcy1a group activates 3',5'-Cyclic AMP.
- 3',5'-Cyclic AMP activates prkacba/prkacbb/prkacaa.
- Urodilatin activates npr3.
- ghrh activates ghrhrl.
- ghrhrl activates gnas group (gnas, gnb1b, gnb1a, gnb2, gnb3a, gnb3b, gnb4, gnb5b, gnb5a, gng2, gng3, gng4, gng5, gng7, gng8, gng10, gng12a, gng13a, gngt1, gngt2b, 116688614 [GNAS], 116699814 [GNG5], si:dkey-204f11.64, si:ch211-286b5.5, 116703632 [GNG12]).
- gnas group activates adcy1a group.
- sst5 activates sstr1b/116670932 [SSTR2].
- sstr1b/116670932 [SSTR2] activates gnai1 group.
- gnrh2/gnrh3 activates gnrhr1 group (gnrhr1, 116691498 [GNRHR], 116692724 [GNRHR], 116694472 [GNRHR]).
- gnrhr1 group activates gna11b group and gnas group.
- crhb/ucn1/116688635 [UCN2_3] activates crhr2.
- crhr2 activates gna11b group, gnai1 group and gnas group.
- nppcl/nppal/nppc activates npr2/116696126 [NPR2] and npr3.
- npr2/116696126 [NPR2] activates 3',5'-Cyclic GMP.
- 3',5'-Cyclic GMP activates prkg1 group (prkg1, prkg2, prkg2l, prkg3).
- L-Noradrenaline/L-Adrenaline activates adra1aa group (adra1aa, adra1ab, adra1b, adra1d), adra2a group (adra2a, adra2b, adra2c, adra2db, 116704980 [ADRA2A], 116685787 [ADRA2B], 116686383 [ADRA2C]) and adrb1 group (adrb1, adrb2a, adrb3a, 116686749 [ADRB2], 116700756 [ADRB2]).
- adrb1 group activates gnas group and gnai1 group.
- adra2a group activates gnai1 group.
- adra1aa group activates gna11b group.
- hcrt activates hcrtr2.
- hcrtr2 activates gna11b group and gnas group.
- agt activates agtr1b and 116696796 [AGTR2].
- 116696796 [AGTR2] activates gnai1 group.
- gnai1 group activates nos1.
- agtr1b activates gna11b group.
- hamp inhibits slc40a1/si:ch211-254p10.2.
- Dopamine activates drd1b group (drd1b, drd5a, 116696641 [DRD1], 116706970 [DRD1], 116705466 [DRD5]), drd2a/drd2l/drd3 and the complex of drd1b/116696641 [DRD1]/116706970 [DRD1] + drd2a/drd2l.
- drd2a/drd2l/drd3 activates gnai1 group.
- drd1b group activates gnas group.
- drd1b/116696641 [DRD1]/116706970 [DRD1] activates gna11b group.
- drd1b/116696641 [DRD1]/116706970 [DRD1] binds drd2a/drd2l.
- oxt activates oxtra/116688248 [OXTR].
- oxtra/116688248 [OXTR] activates gna11b group.
- avp activates avpr1aa/116673013 [AVPR1A]/116673250 [AVPR1A] and avpr2aa.
- avpr2aa activates gna11b group.
- avpr1aa/116673013 [AVPR1A]/116673250 [AVPR1A] activates gnas group.
- mchr1b/mchr2b activates gna11b group and gnai1 group.
- igf1/igf3/igf2b activates igf1rb/igf1ra.
- igf1rb/igf1ra activates irs4b group (irs4b, irs2b, si:ch73-335l21.1, si:ch211-284e13.4, 116673813 [IRS2]).
- irs4b group activates pik3cb group (pik3cb, pik3cd, pik3r3b, pik3r2, pik3r1, 116678381 [PIK3CA_B_D], 116695417 [PIK3CA_B_D], 116699195 [PIK3CA_B_D], 116689915 [PIK3R1_2_3], 116696146 [PIK3R1_2_3], 116699207 [PIK3R1_2_3]).
- insb activates insrb/insra.
- insrb/insra activates irs4b group.
- gcgb/116673979 [GCG] activates gcgrb/gcgra.
- gcgrb/gcgra activates gnas group and gna11b group.
- pdyn activates oprm1/oprl1.
- oprm1/oprl1 activates gna11b group and gnai1 group.
- tshba/cga/116692926 [TSHB] activates tshr/116704600 [TSHR].
- tshr/116704600 [TSHR] activates gnas group and gna11b group.
- smtla activates crfa4/ghra/ghrb.
- crfa4/ghra/ghrb activates jak2b/jak2a.
- jak2b/jak2a activates stat5a/116671513 [STAT5B]/116704597 [STAT5B].
- beta-Endorphin activates oprm1/oprl1.
- iapp activates calcr group (calcr, ramp1, ramp2, 116673919 [RAMP1], 116698020 [RAMP1], 116672328 [RAMP3]).
- calcr group activates gnas group.
- epoa activates epor.
- epor activates jak2b/jak2a.
- ghrl activates ghsra.
- ghsra activates gnas group and gna11b group.
- cga activates fshr.
- fshr activates gnas group.
- 3',5'-Cyclic AMP activates rapgef3/rapgef4a/116698831 [RAPGEF4].
- lhb/cga activates lhcgr.
- lhcgr activates gnas group and gna11b group.
- alpha-Melanotropin/beta-Melanotropin/gamma-Melanotropin activates mc1r/mc2r/mc4r.
- mc1r/mc2r/mc4r activates gnas group, gnai1 group and gna11b group.
- Corticotropin activates mc1r/mc2r/mc4r.
- si:ch211-220m17.5 activates gucy2cb/gucy2ca.
- gucy2cb/gucy2ca activates 3',5'-Cyclic GMP.
- ccka activates cckbra/cckbrb/cckar.
- cckbra/cckbrb/cckar activates gna11b group and gna12a group (gna12a, gna13b, gnb1b, gnb1a, gnb2, gnb3a, gnb3b, gnb4, gnb5b, gnb5a, gng2, gng3, gng4, gng5, gng7, gng8, gng10, gng12a, gng13a, gngt1, gngt2b, 116671786 [GNA13], 116699814 [GNG5], si:dkey-204f11.64, si:ch211-286b5.5, 116703632 [GNG12]).
- gna12a group activates rhoca group (rhoca, rhoaa, rhoab, 116687703 [RHOA], 116692455 [RHOA]).
- gipr activates gnas group.
- prl2/prl activates prlra.
- prlra activates jak2b/jak2a.
- jak2b/jak2a activates stat3 group (stat3, stat5a, 116671513 [STAT5B], 116704597 [STAT5B]).
- Triiodothyronine activates thrab/thrb/116702639 [THRA].
- vip activates 116698520 [VIPR1].
- 116698520 [VIPR1] activates gnas group, gnai1 group and gna11b group.
- calcb/calca activates calcr.
- calcr activates gnas group, gnai1 group and gna11b group.
- Triiodothyronine activates itgb3a/116670728 [ITGB3].
- itgb3a/116670728 [ITGB3] activates plcb2 group and src/116687594 [SRC].
- Thyroxine activates itgb3a/116670728 [ITGB3].
- Calcitonin gene-related peptide 1/Calcitonin gene-related peptide 2 activates calcr.
- Estradiol-17beta activates esr1/esr2a/116696190 [ESR2].
- esr1/esr2a/116696190 [ESR2] activates src/116687594 [SRC].
- src/116687594 [SRC] activates pik3cb group.
- smad1/smad5/smad9 activates smad4/smad10a/smad4a.
- pth3r/pth1r activates gna11b group and gnas group.
- 116673471 [LEP] activates lepr.
- lepr activates jak2b/jak2a.
- thpo activates mpl.
- mpl activates jak2b/jak2a.
- adipor2/116679830 [ADIPOR]/116687236 [ADIPOR] activates appl1.
- appl1 activates stk11.

[Genes]
- pik3cb (116675754): phosphatidylinositol 4,5-bisphosphate 3-kinase catalytic subunit beta isoform [K00922; EC 2.7.1.153]
- 116678381: LOW QUALITY PROTEIN: phosphatidylinositol 4,5-bisphosphate 3-kinase catalytic subunit alpha isoform-like [K00922; EC 2.7.1.153]
- pik3cd (116692529): phosphatidylinositol 4,5-bisphosphate 3-kinase catalytic subunit delta isoform isoform X1 [K00922; EC 2.7.1.153]
- 116695417: phosphatidylinositol 4,5-bisphosphate 3-kinase catalytic subunit alpha isoform-like [K00922; EC 2.7.1.153]
- 116699195: phosphatidylinositol 4,5-bisphosphate 3-kinase catalytic subunit alpha isoform [K00922; EC 2.7.1.153]
- dio1 (116696104): type I iodothyronine deiodinase [K01562; EC 1.21.99.4]
- 116689915: phosphatidylinositol 3-kinase regulatory subunit alpha-like isoform X1 [K02649]
- pik3r3b (116695430): phosphatidylinositol 3-kinase regulatory subunit gamma isoform X1 [K02649]
- 116696146: phosphatidylinositol 3-kinase regulatory subunit gamma-like isoform X1 [K02649]
- pik3r2 (116698567): phosphatidylinositol 3-kinase regulatory subunit gamma-like isoform X1 [K02649]
- 116699207: phosphatidylinositol 3-kinase regulatory subunit gamma-like [K02649]
- pik3r1 (116704085): phosphatidylinositol 3-kinase regulatory subunit alpha isoform X1 [K02649]
- adra1aa (116686642): adrenergic receptor alpha-1A [K04135]
- adra1ab (116703872): adrenergic receptor alpha-1A [K04135]
- adra1b (116697412): alpha-1B adrenergic receptor [K04136]
- adra1d (116699331): alpha-1D adrenergic receptor [K04137]
- adra2a (116698395): adrenergic receptor alpha-2A [K04138]
- 116704980: adrenergic receptor alpha-2A [K04138]
- 116685787: alpha-2B adrenergic receptor-like [K04139]
- adra2b (116690098): alpha-2B adrenergic receptor-like [K04139]
- 116686383: alpha-2 adrenergic receptor [K04140]
- adra2c (116696637): alpha-2C adrenergic receptor-like [K04140]
- adra2db (116697400): alpha-2Db adrenergic receptor-like [K04140]
- adrb1 (116671621): beta-1 adrenergic receptor [K04141]
- 116686749: adrenergic receptor beta-2 [K04142]
- adrb2a (116697150): adrenergic receptor beta-2 [K04142]
- 116700756: adrenergic receptor beta-2 [K04142]
- adrb3a (116690197): adrenergic receptor beta-3 [K04143]
- 116696641: dopamine receptor D1 [K04144]
- drd1b (116700711): dopamine receptor D1 [K04144]
- 116706970: dopamine receptor D1 [K04144]
- drd2a (116680279): D(2) dopamine receptor [K04145]
- drd2l (116690976): dopamine receptor D2 [K04145]
- drd3 (116672402): dopamine receptor D3 [K04146]
- agtr1b (116672342): type-1 angiotensin II receptor [K04166]
- 116696796: type-2 angiotensin II receptor-like [K04167]
- cckbra (116673827): cholecystokinin A receptor [K04194]
- cckbrb (116698036): cholecystokinin A receptor [K04194]
- cckar (116707112): cholecystokinin receptor type A [K04194]
- mc1r (116690457): melanocortin 1 receptor [K04199]
- mc2r (116686437): melanocortin 2 receptor [K04200]
- mc4r (116672434): melanocortin 4 receptor [K04202]
- oprm1 (116705105): mu-type opioid receptor [K04215]
- oprl1 (116692117): nociceptin receptor [K04216]
- sstr1b (116707198): somatostatin receptor 1 [K04217]
- 116670932: somatostatin receptor type 2-like [K04218]
- 116673013: arginine vasopressin receptor 1A [K04226]
- 116673250: arginine vasopressin receptor 1A [K04226]
- avpr1aa (116694486): vasopressin V1a receptor [K04226]
- avpr2aa (116692342): vasopressin V2 receptor-like [K04228]
- 116688248: oxytocin receptor [K04229]
- oxtra (116688398): oxytocin receptor [K04229]
- hcrtr2 (116705523): hypocretin (orexin) receptor 2 [K04239]
- fshr (116671439): follicle stimulating hormone receptor [K04247]
- lhcgr (116705600): lutropin-choriogonadotropic hormone receptor [K04248]
- 116704600: thyrotropin receptor [K04249]
- tshr (116706010): thyrotropin receptor [K04249]
- 116691498: putative gonadotropin-releasing hormone II receptor [K04280]
- 116692724: gonadotropin-releasing hormone II receptor-like [K04280]
- 116694472: putative gonadotropin-releasing hormone II receptor isoform X1 [K04280]
- gnrhr1 (116701930): gonadotropin-releasing hormone II receptor-like [K04280]
- trhr2 (116679125): thyrotropin-releasing hormone receptor [K04282]
- trhra (116691639): thyrotropin-releasing hormone receptor [K04282]
- 116692076: thyrotropin-releasing hormone receptor [K04282]
- trhrb (116701942): thyrotropin-releasing hormone receptor [K04282]
- ghsra (116670608): growth hormone secretagogue receptor [K04284]
- mchr1b (116702403): melanin-concentrating hormone receptor 1-like [K04320]
- prkacba (116695686): cAMP-dependent protein kinase catalytic subunit beta isoform X1 [K04345; EC 2.7.11.11]
- prkacbb (116698669): cAMP-dependent protein kinase catalytic subunit beta isoform X1 [K04345; EC 2.7.11.11]
- prkacaa (116703683): cAMP-dependent protein kinase catalytic subunit alpha isoform X1 [K04345; EC 2.7.11.11]
- gna12a (116705828): guanine nucleotide-binding protein subunit alpha-12 isoform X1 [K04346]
- gng12a (116698983): guanine nucleotide-binding protein G(I)/G(S)/G(O) subunit gamma-12 [K04347]
- 116703632: guanine nucleotide-binding protein G(I)/G(S)/G(O) subunit gamma-12-like [K04347]
- rapgef4a (116697608): rap guanine nucleotide exchange factor 4 [K04351]
- 116698831: rap guanine nucleotide exchange factor 4-like isoform X1 [K04351]
- jak2b (116689510): tyrosine-protein kinase JAK2-like [K04447; EC 2.7.10.2]
- jak2a (116703926): tyrosine-protein kinase JAK2-like isoform X1 [K04447; EC 2.7.10.2]
- smad4 (116688903): mothers against decapentaplegic homolog 4 [K04501]
- smad10a (116702155): mothers against decapentaplegic homolog 4 [K04501]
- smad4a (116704114): mothers against decapentaplegic homolog 4 [K04501]
- 116687703: rho-related GTP-binding protein RhoA-B [K04513]
- rhoca (116688259): rho-related GTP-binding protein RhoA-D isoform X1 [K04513]
- rhoaa (116691940): rho-related GTP-binding protein RhoA-C [K04513]
- rhoab (116692018): rho-related GTP-binding protein RhoA-B-like [K04513]
- 116692455: rho-related GTP-binding protein RhoA-C-like isoform X1 [K04513]
- insb (116696869): insulin [K04526]
- insrb (116695992): insulin receptor-like [K04527; EC 2.7.10.1]
- insra (116698703): LOW QUALITY PROTEIN: insulin receptor-like [K04527; EC 2.7.10.1]
- gnao1b (116687367): LOW QUALITY PROTEIN: guanine nucleotide-binding protein G(o) subunit alpha-like [K04534]
- 116694135: guanine nucleotide-binding protein G(o) subunit alpha isoform X1 [K04534]
- gnb1b (116687886): guanine nucleotide-binding protein G(I)/G(S)/G(T) subunit beta-1-like [K04536]
- gnb1a (116693251): guanine nucleotide-binding protein G(I)/G(S)/G(T) subunit beta-1 [K04536]
- gnb2 (116700628): guanine nucleotide-binding protein G(I)/G(S)/G(T) subunit beta-2 [K04537]
- gnb4 (116696286): guanine nucleotide-binding protein subunit beta-4 isoform X1 [K04538]
- gnb5b (116689854): guanine nucleotide-binding protein subunit beta-5b-like [K04539]
- gnb5a (116693883): guanine nucleotide-binding protein subunit beta-5 [K04539]
- gng3 (116699972): guanine nucleotide-binding protein G(I)/G(S)/G(O) subunit gamma-3 [K04540]
- gng4 (116705451): guanine nucleotide-binding protein G(I)/G(S)/G(O) subunit gamma-4 [K04541]
- gng5 (116695975): guanine nucleotide-binding protein G(I)/G(S)/G(O) subunit gamma-5 [K04542]
- 116699814: guanine nucleotide-binding protein G(I)/G(S)/G(O) subunit gamma-5-like [K04542]
- si:dkey-204f11.64 (116703418): guanine nucleotide-binding protein G(I)/G(S)/G(O) subunit gamma-5-like [K04542]
- gng7 (116670025): guanine nucleotide-binding protein G(I)/G(S)/G(O) subunit gamma-7 [K04543]
- gng8 (116700300): guanine nucleotide-binding protein G(I)/G(S)/G(O) subunit gamma-8 [K04544]
- si:ch211-286b5.5 (116703593): guanine nucleotide-binding protein G(I)/G(S)/G(O) subunit gamma-10 [K04545]
- gng10 (116704813): guanine nucleotide-binding protein G(I)/G(S)/G(O) subunit gamma-10 [K04545]
- gng13a (116705500): guanine nucleotide-binding protein G(I)/G(S)/G(O) subunit gamma-13-like [K04547]
- gngt1 (116701306): guanine nucleotide-binding protein G(T) subunit gamma-T1 [K04548]
- gngt2b (116671225): guanine nucleotide-binding protein G(I)/G(S)/G(O) subunit gamma-T2 [K04549]
- calcr (116701302): calcitonin receptor [K04576]
- crhr2 (116699502): corticotropin releasing hormone receptor 2 [K04579]
- gipr (116687014): gastric inhibitory polypeptide receptor [K04580]
- gcgrb (116698684): glucagon receptor [K04583]
- gcgra (116703039): glucagon receptor [K04583]
- ghrhrl (116696135): growth hormone releasing hormone receptor [K04584]
- pth3r (116671290): parathyroid hormone receptor 1 [K04585]
- pth1r (116699758): parathyroid hormone receptor 1 [K04585]
- 116698520: vasoactive intestinal polypeptide receptor 1-like [K04589]
- gnai1 (116673294): guanine nucleotide-binding protein G(i) subunit alpha-1 [K04630]
- 116688038: guanine nucleotide-binding protein G(i) subunit alpha-2 [K04630]
- 116688402: guanine nucleotide-binding protein G(i) subunit alpha-2-like [K04630]
- gnai3 (116692668): guanine nucleotide-binding protein G(i) subunit alpha-like [K04630]
- 116694650: guanine nucleotide-binding protein G(i) subunit alpha-1 [K04630]
- 116688614: guanine nucleotide-binding protein G(s) subunit alpha-like [K04632]
- gnas (116693014): guanine nucleotide-binding protein G(s) subunit alpha [K04632]
- 116689828: guanine nucleotide-binding protein G(q) subunit alpha [K04634]
- 116704803: guanine nucleotide-binding protein G(q) subunit alpha-like isoform X1 [K04634]
- gna11b (116670588): guanine nucleotide-binding protein G(q) subunit alpha-like isoform X1 [K04635]
- 116695435: guanine nucleotide-binding protein G(q) subunit alpha-like isoform X1 [K04635]
- gna14a (116689829): guanine nucleotide-binding protein subunit alpha-14 [K04636]
- 116695151: guanine nucleotide-binding protein subunit alpha-15 [K04637]
- 116671786: guanine nucleotide-binding protein subunit alpha-13-like [K04639]
- gna13b (116702591): guanine nucleotide-binding protein subunit alpha-13 [K04639]
- amh (116695109): muellerian-inhibiting factor [K04665]
- acvr1l (116669948): activin receptor type-1-like [K04675; EC 2.7.11.30]
- acvr1 (116698044): activin receptor type-1 isoform X1 [K04675; EC 2.7.11.30]
- smad1 (116704571): mothers against decapentaplegic homolog 1 isoform X1 [K04676]
- stat3 (116702317): signal transducer and activator of transcription 3 isoform X1 [K04692]
- mchr2b (116696583): melanin-concentrating hormone receptor 2 [K05054]
- lepr (116694944): leptin receptor [K05062]
- epor (116686822): erythropoietin receptor-like [K05079]
- crfa4 (116673730): prolactin receptor-like [K05080]
- ghra (116689547): growth hormone receptor-like [K05080]
- ghrb (116704142): growth hormone receptor-like isoform X1 [K05080]
- prlra (116704417): prolactin receptor [K05081]
- mpl (116695096): thrombopoietin receptor [K05082]
- igf1rb (116694009): LOW QUALITY PROTEIN: insulin-like growth factor 1 receptor [K05087; EC 2.7.10.1]
- igf1ra (116694654): insulin-like growth factor 1 receptor isoform X1 [K05087; EC 2.7.10.1]
- ccka (116690960): cholecystokinin-like [K05226]
- 116692391: proopiomelanocortin [K05228]
- 116705856: proopiomelanocortin [K05228]
- sst5 (116686345): somatostatin [K05237]
- avp (116690114): vasotocin-neurophysin VT 1-like [K05242]
- oxt (116690259): oxytocin-neurophysin 1 [K05243]
- hcrt (116703295): hypocretin (orexin) neuropeptide [K05246]
- tshba (116687891): thyrotropin subunit beta-like [K05251]
- 116692926: thyrotropin subunit beta-like [K05251]
- gnrh2 (116687915): progonadoliberin-2 [K05252]
- gnrh3 (116705426): progonadoliberin-3 [K05252]
- trh (116692988): thyrotropin-releasing hormone [K05253]
- ghrl (116688425): ghrelin [K05254]
- crhb (116672584): corticotropin-releasing hormone [K05256]
- 116688635: urocortin-3-like [K05257]
- 116673979: glucagon [K05259]
- gcgb (116698108): glucagon [K05259]
- ghrh (116688323): growth hormone-releasing hormone [K05260]
- vip (116705529): vasoactive intestinal peptide [K05264]
- prlh2 (116672046): prolactin-releasing peptide [K05269]
- prlh (116698238): prolactin-releasing peptide [K05269]
- 116673471: leptin [K05424]
- epoa (116669392): erythropoietin isoform X1 [K05437]
- smtla (116685715): growth hormone [K05438]
- prl2 (116673223): prolactin [K05439]
- prl (116702640): prolactin [K05439]
- igf1 (116673369): insulin-like growth factor I [K05459]
- igf3 (116691938): insulin-like growth factor 1 [K05459]
- thrab (116670833): thyroid hormone receptor alpha isoform X1 [K05547]
- 116702639: thyroid hormone receptor alpha isoform X1 [K05547]
- 116687594: proto-oncogene tyrosine-protein kinase Src-like isoform X1 [K05704; EC 2.7.10.2]
- src (116692732): LOW QUALITY PROTEIN: proto-oncogene tyrosine-protein kinase Src-like [K05704; EC 2.7.10.2]
- drd5a (116688155): dopamine receptor D5 [K05840]
- 116705466: dopamine receptor D5 [K05840]
- plcb2 (116670665): 1-phosphatidylinositol 4,5-bisphosphate phosphodiesterase beta-2 isoform X1 [K05858; EC 3.1.4.11]
- plcb3 (116686556): 1-phosphatidylinositol 4,5-bisphosphate phosphodiesterase beta-3-like [K05858; EC 3.1.4.11]
- 116705016: 1-phosphatidylinositol 4,5-bisphosphate phosphodiesterase beta-1-like [K05858; EC 3.1.4.11]
- plcb1l (116706249): 1-phosphatidylinositol 4,5-bisphosphate phosphodiesterase beta-1 isoform X1 [K05858; EC 3.1.4.11]
- plcb4b (116706250): 1-phosphatidylinositol 4,5-bisphosphate phosphodiesterase beta-4 [K05858; EC 3.1.4.11]
- 116670728: integrin beta-3-like [K06493]
- itgb3a (116702297): integrin beta-3-like [K06493]
- thpo (116698645): thrombopoietin isoform X1 [K06854]
- irs4b (116669528): insulin receptor substrate 2 [K07187]
- 116673813: insulin receptor substrate 2 [K07187]
- irs2b (116697727): insulin receptor substrate 2 [K07187]
- adipor2 (116672853): adiponectin receptor [K07297]
- 116679830: adiponectin receptor [K07297]
- 116687236: adiponectin receptor [K07297]
- stk11 (116699531): serine/threonine-protein kinase STK11 isoform X1 [K07298; EC 2.7.11.1]
- prkg1 (116705324): cGMP-dependent protein kinase 1 isoform X1 [K07376; EC 2.7.11.12]
- gnb3a (116691275): guanine nucleotide-binding protein G(I)/G(S)/G(T) subunit beta-3 [K07825]
- gnb3b (116701907): guanine nucleotide-binding protein G(I)/G(S)/G(T) subunit beta-3-like [K07825]
- gng2 (116670393): guanine nucleotide-binding protein G(I)/G(S)/G(O) subunit gamma-2 [K07826]
- rapgef3 (116692193): LOW QUALITY PROTEIN: rap guanine nucleotide exchange factor 3-like [K08014]
- iapp (116672925): islet amyloid polypeptide [K08039]
- adcy1a (116695549): adenylate cyclase type 1-like [K08041; EC 4.6.1.1]
- 116699106: adenylate cyclase type 1-like isoform X1 [K08041; EC 4.6.1.1]
- adcy2a (116690645): adenylate cyclase type 2-like isoform X1 [K08042; EC 4.6.1.1]
- adcy2b (116701410): adenylate cyclase type 2 isoform X1 [K08042; EC 4.6.1.1]
- 116686433: adenylate cyclase type 3-like [K08043; EC 4.6.1.1]
- adcy3a (116699442): LOW QUALITY PROTEIN: adenylate cyclase type 3-like [K08043; EC 4.6.1.1]
- 116706561: adenylate cyclase type 3-like isoform X1 [K08043; EC 4.6.1.1]
- 116684799: adenylate cyclase type 5-like [K08045; EC 4.6.1.1]
- 116698375: adenylate cyclase type 5-like [K08045; EC 4.6.1.1]
- 116692318: adenylate cyclase type 6-like [K08046; EC 4.6.1.1]
- adcy6a (116692820): adenylate cyclase type 6 isoform X1 [K08046; EC 4.6.1.1]
- adcy7 (116693865): adenylate cyclase type 7 isoform X1 [K08047; EC 4.6.1.1]
- adcy8 (116698871): LOW QUALITY PROTEIN: adenylate cyclase type 8 [K08048; EC 4.6.1.1]
- si:dkey-206f10.1 (116705853): adenylate cyclase type 8-like isoform X1 [K08048; EC 4.6.1.1]
- adcy9b (116702848): adenylate cyclase type 9 isoform X1 [K08049; EC 4.6.1.1]
- adcy9a (116706628): adenylate cyclase type 9-like isoform X1 [K08049; EC 4.6.1.1]
- slc16a10 (116705951): MFS transporter, MCT family, solute carrier family 16 (monocarboxylic acid transporters), member 10 [K08187]
- slc16a2 (116696572): MFS transporter, MCT family, solute carrier family 16 (monocarboxylic acid transporters), member 2 [K08231]
- thrb (116693413): thyroid hormone receptor beta isoform X1 [K08362]
- 116673919: receptor activity-modifying protein 1-like [K08447]
- ramp1 (116687502): receptor activity-modifying protein 1-like isoform X1 [K08447]
- 116698020: receptor activity-modifying protein 1-like [K08447]
- ramp2 (116703132): receptor activity-modifying protein 2 isoform X1 [K08448]
- 116672328: receptor activity-modifying protein 3-like [K08449]
- lhb (116705560): gonadotropin subunit beta-2-like [K08521]
- cga (116670087): glycoprotein hormones alpha chain isoform X1 [K08522]
- esr1 (116705833): estrogen receptor [K08550]
- 116696190: estrogen receptor beta-like [K08551]
- esr2a (116706631): estrogen receptor beta-like [K08551]
- appl1 (116687987): LOW QUALITY PROTEIN: DCC-interacting protein 13-alpha [K08733]
- 116680212: solute carrier organic anion transporter family member 1C1-like isoform X1 [K08747]
- agt (116704864): angiotensinogen isoform X1 [K09821]
- 116671513: signal transducer and activator of transcription 5B-like [K11224]
- stat5a (116702316): signal transducer and activator of transcription 5B-like isoform X1 [K11224]
- 116704597: signal transducer and activator of transcription 5B-like [K11224]
- gucy2cb (116671189): heat-stable enterotoxin receptor-like [K12320; EC 4.6.1.2]
- gucy2ca (116702456): heat-stable enterotoxin receptor-like [K12320; EC 4.6.1.2]
- 116696126: atrial natriuretic peptide receptor 2-like [K12324; EC 4.6.1.2]
- npr2 (116704376): atrial natriuretic peptide receptor 2 [K12324; EC 4.6.1.2]
- npr3 (116689469): atrial natriuretic peptide clearance receptor [K12325]
- calcb (116693616): calcitonin gene-related peptide 2 isoform X1 [K12332]
- calca (116693673): calcitonin-1-like isoform X1 [K12332]
- nppa (116692173): natriuretic peptides A [K12334]
- nppcl (116691317): C-type natriuretic peptide 1 [K12336]
- nppal (116692174): C-type natriuretic peptide 3-like [K12336]
- nppc (116695477): C-type natriuretic peptide [K12336]
- nos1 (116688962): nitric oxide synthase, brain isoform X1 [K13240; EC 1.14.13.39]
- bmpr1ba (116688836): bone morphogenetic protein receptor type-1B isoform X1 [K13578; EC 2.7.11.30]
- bmpr1bb (116704769): bone morphogenetic protein receptor type-1B-like isoform X1 [K13578; EC 2.7.11.30]
- igf2b (116694119): insulin-like growth factor II [K13769]
- si:ch211-254p10.2 (116691754): solute carrier family 40 (iron-regulated transporter), member 1 [K14685]
- slc40a1 (116698328): solute carrier family 40 (iron-regulated transporter), member 1 [K14685]
- hephl1b (116699999): hephaestin-like protein 1 isoform X1 [K14735; EC 1.16.3.1]
- pdyn (116691939): proenkephalin B (prodynorphin) [K15840]
- si:ch73-335l21.1 (116686365): insulin receptor substrate 1 [K16172]
- si:ch211-284e13.4 (116700901): insulin receptor substrate 1 [K16172]
- smad5 (116685942): mothers against decapentaplegic homolog 5 [K16790]
- smad9 (116701150): mothers against decapentaplegic homolog 9 [K16791]
- dio2 (116670625): type II iodothyronine deiodinase [K17904; EC 1.21.99.4]
- prkg2 (116690309): cGMP-dependent protein kinase 2 [K19477; EC 2.7.11.12]
- prkg2l (116705633): cGMP-dependent protein kinase 2-like [K19477; EC 2.7.11.12]
- prkg3 (116706636): cGMP-dependent protein kinase 2-like [K19477; EC 2.7.11.12]
- hamp (116691696): hepcidin [K23106]
- ucn1 (116706352): urocortin [K23142]
- si:ch211-220m17.5 (116688192): guanylin-like [K25556]
